# Seita.4G157500 targets

Organism: Setaria italica
Source: PlantRegMap
Method: promoter scan with the factor's binding motif, no further support

Genes with the motif in their promoter (259):
Seita.1G022000, Seita.1G039600, Seita.1G069800, Seita.1G079600, Seita.1G086600, Seita.1G100600, Seita.1G100700, Seita.1G112000, Seita.1G113200, Seita.1G142800, Seita.1G151500, Seita.1G152600, Seita.1G154700, Seita.1G172200, Seita.1G174500, Seita.1G197300, Seita.1G225700, Seita.1G235600, Seita.1G253600, Seita.1G260800, Seita.1G266700, Seita.1G275500, Seita.1G282600, Seita.1G331600, Seita.1G335700,
Seita.1G359000, Seita.1G374200, Seita.2G000300, Seita.2G002600, Seita.2G004900, Seita.2G009100, Seita.2G016300, Seita.2G018200, Seita.2G026500, Seita.2G041900, Seita.2G049900, Seita.2G068900, Seita.2G071400, Seita.2G092700, Seita.2G101100, Seita.2G105900, Seita.2G107800, Seita.2G121700, Seita.2G162100, Seita.2G168400, Seita.2G175800, Seita.2G185700, Seita.2G221300, Seita.2G225300, Seita.2G231100,
Seita.2G255800, Seita.2G273100, Seita.2G276300, Seita.2G340500, Seita.2G394800, Seita.2G398000, Seita.2G404300, Seita.2G417700, Seita.2G427200, Seita.2G444100, Seita.3G003800, Seita.3G059500, Seita.3G079300, Seita.3G088200, Seita.3G096200, Seita.3G097300, Seita.3G098900, Seita.3G127200, Seita.3G141100, Seita.3G187800, Seita.3G188100, Seita.3G195200, Seita.3G196000, Seita.3G197600, Seita.3G207800,
Seita.3G216800, Seita.3G232400, Seita.3G237300, Seita.3G251600, Seita.3G262600, Seita.3G285900, Seita.3G297100, Seita.3G307700, Seita.3G308300, Seita.3G348200, Seita.3G358200, Seita.3G373200, Seita.3G381000, Seita.4G000200, Seita.4G006200, Seita.4G013600, Seita.4G032000, Seita.4G034200, Seita.4G035400, Seita.4G037800, Seita.4G062200, Seita.4G094800, Seita.4G103300, Seita.4G121900, Seita.4G147900,
Seita.4G154100, Seita.4G157000, Seita.4G173800, Seita.4G210400, Seita.4G215500, Seita.4G215700, Seita.4G218800, Seita.4G237800, Seita.4G252400, Seita.4G252800, Seita.4G257600, Seita.5G012200, Seita.5G032000, Seita.5G037800, Seita.5G049200, Seita.5G082900, Seita.5G105400, Seita.5G200200, Seita.5G200300, Seita.5G206300, Seita.5G249200, Seita.5G263000, Seita.5G275900, Seita.5G296100, Seita.5G296600,
Seita.5G299200, Seita.5G354200, Seita.5G357800, Seita.5G377200, Seita.5G384700, Seita.5G409400, Seita.5G427300, Seita.5G432600, Seita.5G441300, Seita.6G027400, Seita.6G073100, Seita.6G073500, Seita.6G079900, Seita.6G105900, Seita.6G109400, Seita.6G116800, Seita.6G123800, Seita.6G123900, Seita.6G132700, Seita.6G133700, Seita.6G134200, Seita.6G165500, Seita.6G166900, Seita.6G174100, Seita.6G183000,
Seita.6G188600, Seita.6G189100, Seita.6G206600, Seita.6G228700, Seita.7G019000, Seita.7G034200, Seita.7G038300, Seita.7G038400, Seita.7G047000, Seita.7G056600, Seita.7G062000, Seita.7G070400, Seita.7G077500, Seita.7G091900, Seita.7G099700, Seita.7G133800, Seita.7G137600, Seita.7G178600, Seita.7G194200, Seita.7G228600, Seita.7G234500, Seita.7G243000, Seita.7G253200, Seita.7G262900, Seita.7G266200,
Seita.7G282400, Seita.7G282800, Seita.7G303000, Seita.7G306200, Seita.7G313900, Seita.7G314200, Seita.7G326600, Seita.7G333500, Seita.8G006300, Seita.8G017800, Seita.8G049500, Seita.8G050400, Seita.8G059200, Seita.8G068000, Seita.8G099900, Seita.8G123700, Seita.8G136700, Seita.8G147300, Seita.8G153600, Seita.8G162900, Seita.8G163000, Seita.8G171600, Seita.8G175000, Seita.8G180200, Seita.8G187600,
Seita.8G194900, Seita.8G196400, Seita.8G202900, Seita.8G203000, Seita.8G204900, Seita.8G206700, Seita.8G217700, Seita.8G231000, Seita.8G231100, Seita.8G231500, Seita.8G231600, Seita.8G231700, Seita.8G231800, Seita.8G232300, Seita.9G002400, Seita.9G019400, Seita.9G023200, Seita.9G030900, Seita.9G036000, Seita.9G067000, Seita.9G073600, Seita.9G075400, Seita.9G087000, Seita.9G103900, Seita.9G109700,
Seita.9G116800, Seita.9G121000, Seita.9G131900, Seita.9G136200, Seita.9G195000, Seita.9G226600, Seita.9G231000, Seita.9G259500, Seita.9G275800, Seita.9G283300, Seita.9G317100, Seita.9G319300, Seita.9G339500, Seita.9G342400, Seita.9G348900, Seita.9G384500, Seita.9G386100, Seita.9G386800, Seita.9G387400, Seita.9G442300, Seita.9G452800, Seita.9G458300, Seita.9G460100, Seita.9G461000, Seita.9G464100,
Seita.9G471700, Seita.9G504000, Seita.9G509300, Seita.9G517000, Seita.9G529900, Seita.9G577000, Seita.J001900, Seita.J026000, Seita.J027700
